Acetyl-CoA biosynthesis in Desulfobaculum xiamenense

Class: Metabolic intermediate biosynthesis. Proteins placed by automatic annotation (unreviewed entries).

Sub-pathway: acetyl-CoA from acetate
Step 1 of 2: acetate kinase (EC 2.7.2.1). Genes: ackA (GGQ74_002257, A0A846QTT7)
  acetate + ATP = acetyl phosphate + ADP [RHEA:11352]
Step 2 of 2: phosphate acetyltransferase (EC 2.3.1.8). Genes: GGQ74_002256 (A0A846QQF3)
  acetyl-CoA + phosphate = acetyl phosphate + CoA [RHEA:19521]
